A KEGG organism pathway
Organism: Paenibacillus ihbetae (Prokaryotes > Bacteria > Bacilli > Paenibacillus)
Genes are placed on KEGG's reference pathway by orthology. The organism may not use every step.
Only part of this genome's gene assignments is listed here.

## Interactions and regulation (reference wiring, genes placed by orthology)
  BBD41_24685 [cheA]/BBD41_25295 [cheA] activates BBD41_24635 [cheY] and BBD41_24680 [cheB] by phosphorylation.
  BBD41_24680 [cheB] activates and inhibits BBD41_06815 [mcp] group (BBD41_06815 [mcp], BBD41_07950 [mcp], BBD41_10830 [mcp], BBD41_16030 [mcp], BBD41_22005 [mcp], BBD41_23975 [mcp], BBD41_24125 [mcp]) by demethylation.
  BBD41_06815 [mcp] group activates the complex of BBD41_24690 [cheW] + BBD41_24685 [cheA]/BBD41_25295 [cheA].
  BBD41_24635 [cheY] acts indirectly on BBD41_24570 [fliG].
  BBD41_24570 [fliG] acts indirectly on BBD41_13780 [motA]/BBD41_16780 [motA].
  BBD41_24700 [cheD] activates BBD41_06815 [mcp] group.
  BBD41_04070 [cheR]/BBD41_18300 [cheR] activates and inhibits BBD41_06815 [mcp] group by methylation.
  D-Ribose activates BBD41_07885 [rbsB].

## Genes
  BBD41_04070: chemotaxis protein CheR [K00575; EC 2.1.1.80]
  BBD41_18300: chemotaxis protein CheR [K00575; EC 2.1.1.80]
  BBD41_24570: flagellar motor switch protein FliG [K02410]
  BBD41_13780: chemotaxis protein MotA [K02556]
  BBD41_16780: chemotaxis protein MotA [K02556]
  BBD41_06815: methyl-accepting chemotaxis protein [K03406]
  BBD41_07950: methyl-accepting chemotaxis protein [K03406]
  BBD41_10830: methyl-accepting chemotaxis protein [K03406]
  BBD41_16030: methyl-accepting chemotaxis protein [K03406]
  BBD41_22005: methyl-accepting chemotaxis protein [K03406]
  BBD41_23975: methyl-accepting chemotaxis protein [K03406]
  BBD41_24125: methyl-accepting chemotaxis protein [K03406]
  BBD41_24685: chemotaxis protein CheA [K03407; EC 2.7.13.3]
  BBD41_25295: histidine kinase [K03407; EC 2.7.13.3]
  BBD41_24690: purine-binding chemotaxis protein CheW [K03408]
  BBD41_24700: chemotaxis protein CheD [K03411; EC 3.5.1.44]
  BBD41_24680: chemotaxis response regulator protein-glutamate methylesterase [K03412; EC 3.1.1.61, 3.5.1.44]
  BBD41_24635: two-component system response regulator [K03413]
  BBD41_07885: LacI family transcriptional regulator [K10439]

The pathway described above: Bacterial chemotaxis - Paenibacillus ihbetae
KEGG pathway pib02030
Class: Cellular Processes > Cell motility

Chemotaxis is the process by which cells sense chemical gradients in their environment and then move towards more favorable conditions. In chemotaxis, events at the receptors control autophosphorylation of the CheA histidine kinase, and the phosphohistidine is the substrate for the response regulator CheY, which catalyzes the transfer of the phosphoryl group to a conserved aspartate. The resulting CheY-P can interact with the switch mechanism in the motor. This interaction causes a change in behavior, such as in direction or speed of rotation of flagella.
